# Protein homeostasis > ubiquitin-proteasome system > ubiquitin-fold protein conjugation > RUB/NEDD8 conjugation (neddylation) > RUB ligase E3 activities > RUB ligase E3 protein (DCN1)

Organism: Zea mays
Source: MapMan bin assignment (PLAZA 5.0)

Genes assigned to this bin (2):
- LOC100194017 (Defective in cullin neddylation protein)
- LOC100283814 (DCN1-like protein 2)

Identifier: 19.2.2.3.4.2
Parent bin: Protein homeostasis > ubiquitin-proteasome system > ubiquitin-fold protein conjugation > RUB/NEDD8 conjugation (neddylation) > RUB ligase E3 activities
